One subsystem of EMBL GEMs Millisia brevis NBRC 105863, a genome-scale metabolic model of Millisia brevis NBRC 105863: 6 reactions and 4 genes.
The model file names no subsystems; reactions are grouped by the subsystem or pathway that their identifiers have in BiGG, VMH, KEGG or MetaCyc, so a group may be only a fragment of its pathway.

- Coenzyme A + H2O => 2 H+ + Pantetheine 4'-phosphate + Adenosine 3',5'-bisphosphate in the cytosol. Acyl Carrier Protein Synthase (EC 3.6.1.-), encoded by WP_084351686.1.
- 4-Amino-5-hydroxymethyl-2-methylpyrimidine + CTP => 4-Amino-2-methyl-5-phosphomethylpyrimidine + CDP + H+ in the cytosol. Hydroxymethylpyrimidine kinase (CTP), encoded by WP_066908520.1.
- 4-Amino-5-hydroxymethyl-2-methylpyrimidine + UTP => 4-Amino-2-methyl-5-phosphomethylpyrimidine + H+ + UDP in the cytosol. Hydroxymethylpyrimidine kinase (UTP), encoded by WP_066908520.1.
- 4-Amino-5-hydroxymethyl-2-methylpyrimidine + GTP => 4-Amino-2-methyl-5-phosphomethylpyrimidine + GDP + H+ in the cytosol. Hydroxymethylpyrimidine kinase (GTP), encoded by WP_066908520.1.
- 2-C-methyl-D-erythritol 2,4-cyclodiphosphate + H+ + Ferredoxin (reduced form 4:2) => 1-hydroxy-2-methyl-2-(E)-butenyl 4-diphosphate + H2O + Ferredoxin (oxidized form 4:2) in the cytosol. 2C-methyl-D-erythritol 2,4 cyclodiphosphate dehydratase, encoded by WP_066911902.1.
- D-4'-Phosphopantothenate + CTP + L-Cysteine => N-((R)-4-Phosphopantothenoyl)-L-cysteine + CDP + H+ + Phosphate in the cytosol. Phosphopantothenate-cysteine ligase (EC 6.3.2.5), encoded by WP_066903772.1.

Genes: WP_084351686.1, WP_066908520.1, WP_066911902.1, WP_066903772.1

Subsystem: Vitamins and Cofactor Biosynthesis